Pathway: Carbon fixation pathways in prokaryotes - Williamsia herbipolensis
KEGG pathway whr00720
Organism: Williamsia herbipolensis (Prokaryotes > Bacteria > Actinomycetota > Williamsia)
Projected from a reference pathway through KEGG orthologs, so not all of it need apply to this organism.
Class: Metabolism > Energy metabolism

[Phosphate acetyltransferase-acetate kinase pathway, acetyl-CoA => acetate (module M00579, complete in this genome)]
1) Acetyl-CoA <=> Acetyl phosphate. Acetyl-CoA + Orthophosphate <=> CoA + Acetyl phosphate (R00230, EC 2.3.1.8). Catalysed by phosphate acetyltransferase: pta (OG579_16045).
2) Acetyl phosphate <=> Acetate. ATP + Acetate <=> ADP + Acetyl phosphate (R00315, EC 2.7.2.1). Catalysed by acetate kinase: OG579_16050.

[Reductive citrate cycle (Arnon-Buchanan cycle) (module M00173, partly present)]
1) Acetyl-CoA => Pyruvate. Reaction R01196 or R10866. No gene is listed for this step.
2) Pyruvate => Phosphoenolpyruvate. Reaction R00199 or R00206. No gene is listed for this step.
3) Phosphoenolpyruvate => Oxaloacetate. Orthophosphate + Oxaloacetate <=> H2O + Phosphoenolpyruvate + CO2 (R00345, EC 4.1.1.31). Catalysed by phosphoenolpyruvate carboxylase: ppc (OG579_01965).
  Alternative to steps 2-3: Pyruvate => Oxaloacetate. ATP + Pyruvate + HCO3- <=> ADP + Orthophosphate + Oxaloacetate (R00344, EC 6.4.1.1). Catalysed by pyruvate carboxylase: OG579_15320, OG579_10435.
4) Oxaloacetate => (S)-Malate. Reaction R00342. No gene is listed for this step.
5) (S)-Malate <=> Fumarate. (S)-Malate <=> Fumarate + H2O (R01082, EC 4.2.1.2). Catalysed by fumarate hydratase, class II: OG579_20825.
6) Fumarate <=> Succinate. Quinone + Succinate <=> Hydroquinone + Fumarate (R02164, EC 1.3.5.1). Catalysed by succinate dehydrogenase flavoprotein subunit: sdhA (OG579_21250); succinate dehydrogenase iron-sulfur subunit: OG579_21245; succinate dehydrogenase cytochrome b subunit: sdhC (OG579_21260); succinate dehydrogenase membrane anchor subunit: OG579_21255.
7) Succinate => Succinyl-CoA. ATP + Succinate + CoA <=> ADP + Orthophosphate + Succinyl-CoA (R00405, EC 6.2.1.5). Catalysed by succinyl-CoA synthetase alpha subunit: sucD (OG579_19565); succinyl-CoA synthetase beta subunit: sucC (OG579_19560).
8) Succinyl-CoA => 2-Oxoglutarate. Reaction R01197. No gene is listed for this step.
9) 2-Oxoglutarate => Isocitrate. Isocitrate + NADP+ <=> 2-Oxoglutarate + CO2 + NADPH + H+ (R00267, EC 1.1.1.42). Catalysed by isocitrate dehydrogenase: OG579_18310.
10) Isocitrate => cis-Aconitate. Isocitrate <=> cis-Aconitate + H2O (R01900, EC 4.2.1.3). Catalysed by aconitate hydratase: OG579_02115.
11) cis-Aconitate => Citrate. Citrate <=> cis-Aconitate + H2O (R01325, EC 4.2.1.3). Catalysed by aconitate hydratase: OG579_02115.
12) Citrate => (3S)-Citryl-CoA. Reaction R01322. No gene is listed for this step.
13) (3S)-Citryl-CoA => Oxaloacetate + Acetyl-CoA. Reaction R00354. No gene is listed for this step.

[Further reactions]
  Acetyl-CoA => Malonyl-CoA. ATP + Acetyl-CoA + HCO3- <=> ADP + Orthophosphate + Malonyl-CoA (R00742, EC 6.4.1.2). Catalysed by acetyl-CoA carboxylase biotin carboxyl carrier protein: OG579_06865.
  (S)-Methylmalonyl-CoA => (R)-Methylmalonyl-CoA. (R)-Methylmalonyl-CoA <=> (S)-Methylmalonyl-CoA (R02765, EC 5.1.99.1). Catalysed by methylmalonyl-CoA/ethylmalonyl-CoA epimerase: mce (OG579_00045).
  (R)-Methylmalonyl-CoA <=> Succinyl-CoA (R00833, EC 5.4.99.2). Catalysed by methylmalonyl-CoA mutase: OG579_02200, scpA (OG579_02205).
  Acetoacetyl-CoA => Acetyl-CoA. 2 Acetyl-CoA <=> CoA + Acetoacetyl-CoA (R00238, EC 2.3.1.9). Catalysed by acetyl-CoA C-acetyltransferase: OG579_20665, OG579_00050, OG579_09310, OG579_09330, OG579_09475, OG579_10660, OG579_11000, OG579_11760.
  10-Formyltetrahydrofolate => 5,10-Methenyltetrahydrofolate. 5,10-Methenyltetrahydrofolate + H2O <=> 10-Formyltetrahydrofolate + H+ (R01655, EC 3.5.4.9). Catalysed by methylenetetrahydrofolate dehydrogenase (NADP+) / methenyltetrahydrofolate cyclohydrolase: OG579_21125.
  5,10-Methenyltetrahydrofolate => 5,10-Methylenetetrahydrofolate. 5,10-Methylenetetrahydrofolate + NADP+ <=> 5,10-Methenyltetrahydrofolate + NADPH (R01220, EC 1.5.1.5). Catalysed by methylenetetrahydrofolate dehydrogenase (NADP+) / methenyltetrahydrofolate cyclohydrolase: OG579_21125.
  5,10-Methylenetetrahydrofolate => 5-Methyltetrahydrofolate. 5-Methyltetrahydrofolate + NAD+ <=> 5,10-Methylenetetrahydrofolate + NADH + H+ (R07168, EC 1.5.1.54). Catalysed by methylenetetrahydrofolate reductase (NADH): metF (OG579_04355).
  Acetate => Acetyl-CoA. ATP + Acetate + CoA <=> AMP + Diphosphate + Acetyl-CoA (R00235, EC 6.2.1.1). Catalysed by acetyl-CoA synthetase: acs (OG579_15535), OG579_07990.

[Modules complete in this genome]
  Phosphate acetyltransferase-acetate kinase pathway, acetyl-CoA => acetate (M00579)
